A KEGG organism pathway
Organism: Serratia symbiotica (Prokaryotes > Bacteria > Enterobacteria > Serratia)
The steps and any description are KEGG's general ones. This genome's genes are matched to them by orthology.

## Reactions
* D-Fructose 6-phosphate => D-Fructose 1,6-bisphosphate. ATP + D-Fructose 6-phosphate <=> ADP + D-Fructose 1,6-bisphosphate (R00756, EC 2.7.1.11). Catalysed by 6-phosphofructokinase 1: pfkA (SCc_678).
* D-Fructose 1,6-bisphosphate <=> D-Glyceraldehyde 3-phosphate. D-Fructose 1,6-bisphosphate <=> Glycerone phosphate + D-Glyceraldehyde 3-phosphate (R01068, EC 4.1.2.13). Catalysed by fructose-bisphosphate aldolase, class II: fba (SCc_186).
* D-Glyceraldehyde 3-phosphate <=> Glycerone phosphate (R01015, EC 5.3.1.1). Catalysed by triosephosphate isomerase (TIM): tpiA (SCc_676).
* D-Fructose 1-phosphate <=> Glycerone phosphate + D-Glyceraldehyde (R02568, EC 4.1.2.13). Catalysed by fructose-bisphosphate aldolase, class II: fba.
* D-Fructose 1-phosphate => D-Fructose 1,6-bisphosphate. ATP + D-Fructose 1-phosphate <=> ADP + D-Fructose 1,6-bisphosphate (R13203, EC 2.7.1.56). Catalysed by 1-phosphofructokinase: fruK (SCc_621).
* D-Fructose => D-Fructose 1-phosphate. Protein N(pi)-phospho-L-histidine + D-Fructose <=> Protein histidine + D-Fructose 1-phosphate (R03232, EC 2.7.1.202). Catalysed by fructose PTS system EIIBC or EIIC component: fruA (SCc_622).

Name of this pathway: Fructose and mannose metabolism - Serratia symbiotica
KEGG pathway ssz00051
Class: Metabolism > Carbohydrate metabolism
